Organism: Rattus norvegicus (translated from human by orthology)

Regulation collected from pathway and interaction resources:
A0A8I5ZX99 inhibits [this gene product] [SIGNOR; PMID 23624152]
Foxp3 regulates transcription of [this gene product] [HTRIdb; PMID 20554955]

Target: A6HQ46
Identifier: A6HQ46